Nitrogen metabolism in Alkalibacterium pelagium DSM 19183
Subsystem of EMBL GEMs Alkalibacterium pelagium DSM 19183, a genome-scale metabolic model of Alkalibacterium pelagium DSM 19183. It holds 3 reactions and 1 gene.
The model file names no subsystems; reactions are grouped by the subsystem or pathway that their identifiers have in BiGG, VMH, KEGG or MetaCyc, so a group may be only a fragment of its pathway.

- CO2 + H2O <=> Carbonic acid in the cytosol. Carboxylic acid dissociation, encoded by WP_091480261.1.
- 3 Ubiquinol-8 [cytosol] + 2 H+ [periplasm] + Nitrite [periplasm] => 3 Ubiquinone-8 [cytosol] + 2 H2O [periplasm] + Ammonium [periplasm]. Nitrite Reductase (Ubiquinole-8, periplasm), no gene assigned.
- 3 Menaquinol 8 [cytosol] + 2 H+ [periplasm] + Nitrite [periplasm] => 3 Menaquinone 8 [cytosol] + 2 H2O [periplasm] + Ammonium [periplasm]. Nitrite Reductase (Menaquinole-8, periplasm), no gene assigned.